MapMan bin: Protein homeostasis > ubiquitin-proteasome system > ubiquitin-fold protein conjugation > UFM conjugation
Species: Cucumis sativus
Database: MapMan bin assignment (MapMan store resource 536)
Identifier: 19.2.2.6
Parent bin: Protein homeostasis > ubiquitin-proteasome system > ubiquitin-fold protein conjugation
Child terms with annotated genes: Protein homeostasis > ubiquitin-proteasome system > ubiquitin-fold protein conjugation > UFM conjugation > ubiquitin-fold protein (UFM) (1); Protein homeostasis > ubiquitin-proteasome system > ubiquitin-fold protein conjugation > UFM conjugation > UFM-activating E1 protein (1); Protein homeostasis > ubiquitin-proteasome system > ubiquitin-fold protein conjugation > UFM conjugation > UFM-conjugation E2 protein (1); Protein homeostasis > ubiquitin-proteasome system > ubiquitin-fold protein conjugation > UFM conjugation > UFM-ligase E3 protein (1); Protein homeostasis > ubiquitin-proteasome system > ubiquitin-fold protein conjugation > UFM conjugation > substrate adaptor protein (DDRGK1) (2)

Protein homeostasis > ubiquitin-proteasome system > ubiquitin-fold protein conjugation > UFM conjugation > ubiquitin-fold protein (UFM) (1):
csav3_5g023210

Protein homeostasis > ubiquitin-proteasome system > ubiquitin-fold protein conjugation > UFM conjugation > UFM-activating E1 protein (1):
csav3_1g009650

Protein homeostasis > ubiquitin-proteasome system > ubiquitin-fold protein conjugation > UFM conjugation > UFM-conjugation E2 protein (1):
- csav3_3g048290

Protein homeostasis > ubiquitin-proteasome system > ubiquitin-fold protein conjugation > UFM conjugation > UFM-ligase E3 protein (1):
csav3_1g033840

Protein homeostasis > ubiquitin-proteasome system > ubiquitin-fold protein conjugation > UFM conjugation > substrate adaptor protein (DDRGK1) (2):
csav3_3g023200, csav3_ung104770
